Organism: Kingella oralis ATCC 51147. Proteins placed by automatic annotation (unreviewed entries).

Sub-pathway: biotin from 7,8-diaminononanoate
Step 2 of 2: biotin synthase (EC 2.8.1.6). Genes: bioB (GCWU000324_02259, C4GJN6)
  (4R,5S)-dethiobiotin + (sulfur carrier)-SH + 2 reduced [2Fe-2S]-[ferredoxin] + 2 S-adenosyl-L-methionine = (sulfur carrier)-H + biotin + 2 5'-deoxyadenosine + 2 L-methionine + 2 oxidized [2Fe-2S]-[ferredoxin] [RHEA:22060]

Pathway: biotin biosynthesis (cofactor biosynthesis) in Kingella oralis ATCC 51147.
